Tetrahydrofolate interconversion in Roseovarius mucosus

Class: One-carbon metabolism. Proteins placed by automatic annotation (unreviewed entries).

Member: glycine hydroxymethyltransferase (EC 2.1.2.1); D-alanine 2-hydroxymethyltransferase (EC 2.1.2.7). Genes: glyA2 (ROSMUCSMR3_03814, A0A1V0RU19)
  (6R)-5,10-methylene-5,6,7,8-tetrahydrofolate + glycine + H2O = (6S)-5,6,7,8-tetrahydrofolate + L-serine [RHEA:15481]
  (6R)-5,10-methylene-5,6,7,8-tetrahydrofolate + D-alanine + H2O = 2-methylserine + (6S)-5,6,7,8-tetrahydrofolate [RHEA:10064]
Member: methylenetetrahydrofolate reductase (NADH) (EC 1.5.1.54); methylenetetrahydrofolate reductase [NAD(P)H] (EC 1.5.1.20). Genes: metF (ROSMUCSMR3_01113, A0A1V0RLF6)
  (6S)-5-methyl-5,6,7,8-tetrahydrofolate + NAD(+) = (6R)-5,10-methylene-5,6,7,8-tetrahydrofolate + NADH + H(+) [RHEA:19821]
Member: formate--tetrahydrofolate ligase (EC 6.3.4.3). Genes: fhs (ROSMUCSMR3_01975, A0A1V0RNU9)
  (6S)-5,6,7,8-tetrahydrofolate + formate + ATP = (6R)-10-formyltetrahydrofolate + ADP + phosphate [RHEA:20221]
Member: methenyltetrahydrofolate cyclohydrolase (EC 3.5.4.9); methylenetetrahydrofolate dehydrogenase (NADP(+)) (EC 1.5.1.5). Genes: folD (ROSMUCSMR3_01974, A0A1V0RNT7)
  (6R)-5,10-methenyltetrahydrofolate + H2O = (6R)-10-formyltetrahydrofolate + H(+) [RHEA:23700]
  (6R)-5,10-methylene-5,6,7,8-tetrahydrofolate + NADP(+) = (6R)-5,10-methenyltetrahydrofolate + NADPH [RHEA:22812]
